Organism: Stutzerimonas stutzeri A1501. Proteins placed by automatic annotation (unreviewed entries).

Member: phosphogluconate dehydratase (EC 4.2.1.12). Genes: edd (PST_2444, A4VM95), edd (PST_3500, A4VQ77)
  6-phospho-D-gluconate = 2-dehydro-3-deoxy-6-phospho-D-gluconate + H2O [RHEA:17277]

Pathway: Entner-Doudoroff pathway (carbohydrate metabolism) in Stutzerimonas stutzeri A1501.
